Erythritol degradation in Microvirga lotononidis

Class: Carbohydrate metabolism. Proteins placed by automatic annotation (unreviewed entries).

Member: L-erythrulose-1-phosphate isomerase (EC 5.3.1.33). Genes: tpiA (MicloDRAFT_00021810, I4Z0F7)
  L-erythrulose 1-phosphate = D-erythrulose 4-phosphate [RHEA:49588]
